# Mycolic acid biosynthesis - Metabacillus elymi
KEGG pathway meku00074
Organism: Metabacillus elymi (Prokaryotes > Bacteria > Bacilli > Metabacillus)
Genes are placed on KEGG's reference pathway by orthology. The organism may not use every step.
Class: Metabolism > Lipid metabolism

Reactions
  Malonyl-CoA + Acyl-carrier protein => Malonyl-[acyl-carrier protein]. Malonyl-CoA + Acyl-carrier protein <=> CoA + Malonyl-[acyl-carrier protein] (R01626, EC 2.3.1.39). Catalysed by [acyl-carrier-protein] S-malonyltransferase: fabD (HUW50_19625).
  Apo-[acyl-carrier protein] => Acyl-carrier protein. CoA + Apo-[acyl-carrier protein] <=> Adenosine 3',5'-bisphosphate + Acyl-carrier protein (R01625, EC 2.7.8.7). Catalysed by holo-[acyl-carrier protein] synthase: HUW50_10545.

Other genes on the map
  acpP (HUW50_19635): acyl carrier protein [K02078]
